Regulon: Peaxi162Scf00078g00042 targets (part 3 of 3)
Species: Petunia axillaris
Database: PlantRegMap
Method: promoter scan with the factor's binding motif, no further support

Genes with the motif in their promoter, continued:
Peaxi162Scf00461g00310, Peaxi162Scf00461g01118, Peaxi162Scf00462g00028, Peaxi162Scf00462g00065, Peaxi162Scf00462g00071, Peaxi162Scf00463g00017, Peaxi162Scf00463g00121, Peaxi162Scf00463g00127, Peaxi162Scf00463g00324, Peaxi162Scf00465g00820, Peaxi162Scf00468g00023, Peaxi162Scf00469g00019, Peaxi162Scf00469g00034, Peaxi162Scf00469g00068, Peaxi162Scf00469g00126, Peaxi162Scf00469g00138, Peaxi162Scf00469g00312, Peaxi162Scf00469g00729, Peaxi162Scf00469g00813, Peaxi162Scf00471g01110, Peaxi162Scf00472g00824, Peaxi162Scf00473g00003, Peaxi162Scf00473g00212, Peaxi162Scf00474g00216, Peaxi162Scf00474g00725,
Peaxi162Scf00474g00732, Peaxi162Scf00475g00004, Peaxi162Scf00475g00008, Peaxi162Scf00475g00029, Peaxi162Scf00475g00112, Peaxi162Scf00475g00114, Peaxi162Scf00475g00121, Peaxi162Scf00476g00039, Peaxi162Scf00476g00124, Peaxi162Scf00476g00615, Peaxi162Scf00476g00634, Peaxi162Scf00476g00718, Peaxi162Scf00477g00214, Peaxi162Scf00477g00823, Peaxi162Scf00479g00913, Peaxi162Scf00480g00073, Peaxi162Scf00480g00813, Peaxi162Scf00481g00048, Peaxi162Scf00481g00322, Peaxi162Scf00481g00330, Peaxi162Scf00481g00611, Peaxi162Scf00481g00619, Peaxi162Scf00483g00011, Peaxi162Scf00483g00027, Peaxi162Scf00483g00033,
Peaxi162Scf00484g00001, Peaxi162Scf00484g00020, Peaxi162Scf00485g01217, Peaxi162Scf00486g00002, Peaxi162Scf00486g00089, Peaxi162Scf00486g00096, Peaxi162Scf00488g00042, Peaxi162Scf00488g00924, Peaxi162Scf00490g00311, Peaxi162Scf00493g00005, Peaxi162Scf00493g00035, Peaxi162Scf00493g00316, Peaxi162Scf00494g00089, Peaxi162Scf00495g00042, Peaxi162Scf00496g00075, Peaxi162Scf00496g00084, Peaxi162Scf00498g00013, Peaxi162Scf00498g00131, Peaxi162Scf00498g00431, Peaxi162Scf00498g00525, Peaxi162Scf00498g00727, Peaxi162Scf00499g00413, Peaxi162Scf00499g00610, Peaxi162Scf00500g00714, Peaxi162Scf00501g00003,
Peaxi162Scf00503g00217, Peaxi162Scf00504g00017, Peaxi162Scf00505g00045, Peaxi162Scf00507g00009, Peaxi162Scf00515g00029, Peaxi162Scf00515g00128, Peaxi162Scf00515g00222, Peaxi162Scf00515g00225, Peaxi162Scf00515g00315, Peaxi162Scf00516g00033, Peaxi162Scf00516g00039, Peaxi162Scf00516g00215, Peaxi162Scf00516g00519, Peaxi162Scf00516g00619, Peaxi162Scf00516g00645, Peaxi162Scf00516g00670, Peaxi162Scf00517g00062, Peaxi162Scf00517g00625, Peaxi162Scf00518g00011, Peaxi162Scf00518g00012, Peaxi162Scf00518g00512, Peaxi162Scf00519g00028, Peaxi162Scf00519g00049, Peaxi162Scf00519g00621, Peaxi162Scf00520g00217,
Peaxi162Scf00521t00011, Peaxi162Scf00522g00115, Peaxi162Scf00523g00013, Peaxi162Scf00523g00015, Peaxi162Scf00523g00062, Peaxi162Scf00524g00082, Peaxi162Scf00524g00104, Peaxi162Scf00525g00025, Peaxi162Scf00525g00079, Peaxi162Scf00525g00819, Peaxi162Scf00526g00069, Peaxi162Scf00526g00718, Peaxi162Scf00526g00719, Peaxi162Scf00527g00017, Peaxi162Scf00527g00311, Peaxi162Scf00527g00718, Peaxi162Scf00527g00742, Peaxi162Scf00528g00121, Peaxi162Scf00528g00416, Peaxi162Scf00529g00005, Peaxi162Scf00531g00038, Peaxi162Scf00531g00325, Peaxi162Scf00531g00327, Peaxi162Scf00532g00032, Peaxi162Scf00532g00036,
Peaxi162Scf00534g00001, Peaxi162Scf00534g00211, Peaxi162Scf00535g00046, Peaxi162Scf00535g00054, Peaxi162Scf00535g00717, Peaxi162Scf00535g00733, Peaxi162Scf00535g00738, Peaxi162Scf00536g00420, Peaxi162Scf00536g00915, Peaxi162Scf00537g00054, Peaxi162Scf00538g00127, Peaxi162Scf00538g00230, Peaxi162Scf00538g00314, Peaxi162Scf00539g00006, Peaxi162Scf00540g00011, Peaxi162Scf00540g00037, Peaxi162Scf00540g00126, Peaxi162Scf00540g00128, Peaxi162Scf00540g00520, Peaxi162Scf00540g00616, Peaxi162Scf00540g00620, Peaxi162Scf00541g00061, Peaxi162Scf00541g00613, Peaxi162Scf00542g00510, Peaxi162Scf00544g00512,
Peaxi162Scf00544g00922, Peaxi162Scf00544g01012, Peaxi162Scf00545g00002, Peaxi162Scf00545g00027, Peaxi162Scf00546g00007, Peaxi162Scf00546g00021, Peaxi162Scf00546g00118, Peaxi162Scf00546g00322, Peaxi162Scf00546g00534, Peaxi162Scf00547g00042, Peaxi162Scf00547g00081, Peaxi162Scf00547g00102, Peaxi162Scf00548g00223, Peaxi162Scf00548g00225, Peaxi162Scf00548g00510, Peaxi162Scf00549g00022, Peaxi162Scf00549g00315, Peaxi162Scf00550g00052, Peaxi162Scf00550g00444, Peaxi162Scf00550g00530, Peaxi162Scf00550g00531, Peaxi162Scf00550g00547, Peaxi162Scf00550g00549, Peaxi162Scf00553g00033, Peaxi162Scf00553g00539,
Peaxi162Scf00553g00627, Peaxi162Scf00553g01113, Peaxi162Scf00554g00067, Peaxi162Scf00554g00413, Peaxi162Scf00554g00420, Peaxi162Scf00559g00213, Peaxi162Scf00559g00315, Peaxi162Scf00560g00126, Peaxi162Scf00560g00730, Peaxi162Scf00562g00002, Peaxi162Scf00564g00034, Peaxi162Scf00564g00517, Peaxi162Scf00564g00614, Peaxi162Scf00565g00015, Peaxi162Scf00565g00310, Peaxi162Scf00566g00218, Peaxi162Scf00566g00219, Peaxi162Scf00569g00016, Peaxi162Scf00569g00021, Peaxi162Scf00569g00116, Peaxi162Scf00570g00049, Peaxi162Scf00570g00117, Peaxi162Scf00571g00524, Peaxi162Scf00571g00529, Peaxi162Scf00572g00216,
Peaxi162Scf00573g00053, Peaxi162Scf00574g00056, Peaxi162Scf00575g00039, Peaxi162Scf00576g00014, Peaxi162Scf00579g00048, Peaxi162Scf00580g00027, Peaxi162Scf00580g00110, Peaxi162Scf00580g00419, Peaxi162Scf00581g00021, Peaxi162Scf00581g00061, Peaxi162Scf00582g00084, Peaxi162Scf00583g00032, Peaxi162Scf00583g00111, Peaxi162Scf00583g00122, Peaxi162Scf00583g00227, Peaxi162Scf00583g00530, Peaxi162Scf00584g00014, Peaxi162Scf00585g00061, Peaxi162Scf00585g00110, Peaxi162Scf00585g00513, Peaxi162Scf00585g00514, Peaxi162Scf00586g00057, Peaxi162Scf00588g00126, Peaxi162Scf00588g00811, Peaxi162Scf00588g01112,
Peaxi162Scf00589g00323, Peaxi162Scf00589g00417, Peaxi162Scf00589g00418, Peaxi162Scf00589g00524, Peaxi162Scf00591g00413, Peaxi162Scf00591g00511, Peaxi162Scf00592g00451, Peaxi162Scf00592g00464, Peaxi162Scf00594g00311, Peaxi162Scf00595g00111, Peaxi162Scf00595g00423, Peaxi162Scf00596g00410, Peaxi162Scf00596g00615, Peaxi162Scf00597g00811, Peaxi162Scf00597g00826, Peaxi162Scf00599g00009, Peaxi162Scf00599g00047, Peaxi162Scf00600g00024, Peaxi162Scf00603g00007, Peaxi162Scf00603g00021, Peaxi162Scf00604g00005, Peaxi162Scf00604g00018, Peaxi162Scf00608g00058, Peaxi162Scf00608g00319, Peaxi162Scf00610g00011,
Peaxi162Scf00610g00118, Peaxi162Scf00610g00313, Peaxi162Scf00611g00017, Peaxi162Scf00611g00218, Peaxi162Scf00612g00019, Peaxi162Scf00612g00133, Peaxi162Scf00615g00021, Peaxi162Scf00615g00516, Peaxi162Scf00615g00523, Peaxi162Scf00616g00316, Peaxi162Scf00618g00005, Peaxi162Scf00618g00019, Peaxi162Scf00618g00066, Peaxi162Scf00618g00115, Peaxi162Scf00618g00124, Peaxi162Scf00618g00327, Peaxi162Scf00618g00629, Peaxi162Scf00620g00121, Peaxi162Scf00620g00539, Peaxi162Scf00620g00814, Peaxi162Scf00621g00116, Peaxi162Scf00623g00113, Peaxi162Scf00623g00518, Peaxi162Scf00624g00036, Peaxi162Scf00626g00616,
Peaxi162Scf00632g00012, Peaxi162Scf00634g00028, Peaxi162Scf00635g00056, Peaxi162Scf00635g00621, Peaxi162Scf00635g00714, Peaxi162Scf00635g00918, Peaxi162Scf00637g00004, Peaxi162Scf00638g00024, Peaxi162Scf00638g00419, Peaxi162Scf00643g00003, Peaxi162Scf00643g00012, Peaxi162Scf00643g00035, Peaxi162Scf00643g00112, Peaxi162Scf00643g00323, Peaxi162Scf00643g00645, Peaxi162Scf00643g00652, Peaxi162Scf00643g00660, Peaxi162Scf00645g00018, Peaxi162Scf00645g00057, Peaxi162Scf00646g00322, Peaxi162Scf00647g00012, Peaxi162Scf00647g00014, Peaxi162Scf00647g00043, Peaxi162Scf00647g00216, Peaxi162Scf00647g00320,
Peaxi162Scf00647g00518, Peaxi162Scf00647g00525, Peaxi162Scf00651g00114, Peaxi162Scf00651t00062, Peaxi162Scf00651t00063, Peaxi162Scf00652g00017, Peaxi162Scf00652g00018, Peaxi162Scf00652g00215, Peaxi162Scf00655g00121, Peaxi162Scf00655g00327, Peaxi162Scf00656g00007, Peaxi162Scf00657g00068, Peaxi162Scf00658g00085, Peaxi162Scf00658g00515, Peaxi162Scf00660g00005, Peaxi162Scf00660g00118, Peaxi162Scf00662g00021, Peaxi162Scf00663g00010, Peaxi162Scf00663g00320, Peaxi162Scf00664g00033, Peaxi162Scf00665g00146, Peaxi162Scf00665t00001, Peaxi162Scf00668g00427, Peaxi162Scf00670g00348, Peaxi162Scf00672g00047,
Peaxi162Scf00672g00515, Peaxi162Scf00673g00018, Peaxi162Scf00673g00021, Peaxi162Scf00673g00025, Peaxi162Scf00673g00033, Peaxi162Scf00673g00111, Peaxi162Scf00673g00126, Peaxi162Scf00673g00129, Peaxi162Scf00676g00219, Peaxi162Scf00677g00336, Peaxi162Scf00678t00001, Peaxi162Scf00679g00411, Peaxi162Scf00680g00410, Peaxi162Scf00680g00634, Peaxi162Scf00681g00022, Peaxi162Scf00683g00032, Peaxi162Scf00683g00146, Peaxi162Scf00683g00148, Peaxi162Scf00683g00454, Peaxi162Scf00683g10026, Peaxi162Scf00684g00122, Peaxi162Scf00684g00227, Peaxi162Scf00686g00043, Peaxi162Scf00687g00021, Peaxi162Scf00687g00048,
Peaxi162Scf00687g00057, Peaxi162Scf00688g00024, Peaxi162Scf00688g00223, Peaxi162Scf00688g00427, Peaxi162Scf00689g00016, Peaxi162Scf00689g00017, Peaxi162Scf00689g00123, Peaxi162Scf00689g00336, Peaxi162Scf00689g00342, Peaxi162Scf00689g00564, Peaxi162Scf00689t00052, Peaxi162Scf00690g00213, Peaxi162Scf00691g00215, Peaxi162Scf00691g00312, Peaxi162Scf00691g00318, Peaxi162Scf00691g00518, Peaxi162Scf00692g00414, Peaxi162Scf00692g00520, Peaxi162Scf00694g00430, Peaxi162Scf00696g00013, Peaxi162Scf00699g00008, Peaxi162Scf00699g00323, Peaxi162Scf00699g00520, Peaxi162Scf00699g00521, Peaxi162Scf00700g00040,
Peaxi162Scf00700g00055, Peaxi162Scf00700g00061, Peaxi162Scf00700g00062, Peaxi162Scf00700g00066, Peaxi162Scf00700g00067, Peaxi162Scf00700g00142, Peaxi162Scf00701g00211, Peaxi162Scf00702g00057, Peaxi162Scf00703g00210, Peaxi162Scf00706g00124, Peaxi162Scf00708g00211, Peaxi162Scf00710g00415, Peaxi162Scf00710g00528, Peaxi162Scf00711g00013, Peaxi162Scf00711g00414, Peaxi162Scf00713g00619, Peaxi162Scf00714g00059, Peaxi162Scf00714g00323, Peaxi162Scf00714g00427, Peaxi162Scf00716g00037, Peaxi162Scf00717g00001, Peaxi162Scf00718g00051, Peaxi162Scf00721g00044, Peaxi162Scf00722g00210, Peaxi162Scf00723g00041,
Peaxi162Scf00725g00527, Peaxi162Scf00725g00536, Peaxi162Scf00732g00043, Peaxi162Scf00732g00044, Peaxi162Scf00732g00048, Peaxi162Scf00732g00115, Peaxi162Scf00732g00142, Peaxi162Scf00732g00331, Peaxi162Scf00734g00034, Peaxi162Scf00734g00066, Peaxi162Scf00735g00513, Peaxi162Scf00735g00516, Peaxi162Scf00736g00011, Peaxi162Scf00736g00425, Peaxi162Scf00737g00043, Peaxi162Scf00738g00002, Peaxi162Scf00738g00032, Peaxi162Scf00739g00001, Peaxi162Scf00739g00320, Peaxi162Scf00739g00425, Peaxi162Scf00740g00002, Peaxi162Scf00740g00331, Peaxi162Scf00740g00543, Peaxi162Scf00740g00554, Peaxi162Scf00740g00562,
Peaxi162Scf00744g00019, Peaxi162Scf00744g00021, Peaxi162Scf00745g00038, Peaxi162Scf00745g00716, Peaxi162Scf00745g00717, Peaxi162Scf00745g00841, Peaxi162Scf00746g00028, Peaxi162Scf00746g00039, Peaxi162Scf00747g00122, Peaxi162Scf00748g00027, Peaxi162Scf00750g00056, Peaxi162Scf00750g00057, Peaxi162Scf00751g00044, Peaxi162Scf00751g00063, Peaxi162Scf00751g00316, Peaxi162Scf00752g00054, Peaxi162Scf00752g00069, Peaxi162Scf00752g00410, Peaxi162Scf00753g00008, Peaxi162Scf00753g00012, Peaxi162Scf00753g00061, Peaxi162Scf00753g00065, Peaxi162Scf00753g00119, Peaxi162Scf00753g00211, Peaxi162Scf00753g00336,
Peaxi162Scf00755g00012, Peaxi162Scf00755g00025, Peaxi162Scf00760g00314, Peaxi162Scf00763g00027, Peaxi162Scf00763g00046, Peaxi162Scf00763g00212, Peaxi162Scf00763g00229, Peaxi162Scf00763g00326, Peaxi162Scf00763g00428, Peaxi162Scf00765g00021, Peaxi162Scf00765g00313, Peaxi162Scf00766g00210, Peaxi162Scf00767g00413, Peaxi162Scf00768g00516, Peaxi162Scf00769g00032, Peaxi162Scf00770g00037, Peaxi162Scf00770g00115, Peaxi162Scf00772g00115, Peaxi162Scf00774g00121, Peaxi162Scf00776g00011, Peaxi162Scf00776g00027, Peaxi162Scf00776g00028, Peaxi162Scf00776g00033, Peaxi162Scf00776g00224, Peaxi162Scf00776g00227,
Peaxi162Scf00777g00522, Peaxi162Scf00780g00014, Peaxi162Scf00780g00017, Peaxi162Scf00780g00021, Peaxi162Scf00780g00043, Peaxi162Scf00780g01011, Peaxi162Scf00782g00412, Peaxi162Scf00783g00018, Peaxi162Scf00783g00216, Peaxi162Scf00784g00035, Peaxi162Scf00784g00044, Peaxi162Scf00785g00113, Peaxi162Scf00786g00012, Peaxi162Scf00786g00321, Peaxi162Scf00786g00322, Peaxi162Scf00788g00013, Peaxi162Scf00788g00022, Peaxi162Scf00788g00033, Peaxi162Scf00789g00530, Peaxi162Scf00790g00017, Peaxi162Scf00793g00032, Peaxi162Scf00794g00009, Peaxi162Scf00794g00014, Peaxi162Scf00794g00026, Peaxi162Scf00794g00027,
Peaxi162Scf00794g00319, Peaxi162Scf00794g00320, Peaxi162Scf00795g00018, Peaxi162Scf00795g00039, Peaxi162Scf00795g00310, Peaxi162Scf00796g00114, Peaxi162Scf00798g00027, Peaxi162Scf00798g00028, Peaxi162Scf00798g00113, Peaxi162Scf00798g00318, Peaxi162Scf00799g00516, Peaxi162Scf00801g00218, Peaxi162Scf00801g00310, Peaxi162Scf00801g00712, Peaxi162Scf00802g00014, Peaxi162Scf00802g00030, Peaxi162Scf00802g00122, Peaxi162Scf00802g00235, Peaxi162Scf00802g00236, Peaxi162Scf00803g00115, Peaxi162Scf00803g00218, Peaxi162Scf00803g00219, Peaxi162Scf00803g00422, Peaxi162Scf00804g00017, Peaxi162Scf00806g00009,
Peaxi162Scf00809g00418, Peaxi162Scf00809g00423, Peaxi162Scf00810g00008, Peaxi162Scf00811g00111, Peaxi162Scf00813g00002, Peaxi162Scf00814g00225, Peaxi162Scf00815g00116, Peaxi162Scf00815g00228, Peaxi162Scf00815g00241, Peaxi162Scf00817g00219, Peaxi162Scf00818g00014, Peaxi162Scf00818g00019, Peaxi162Scf00818g00118, Peaxi162Scf00818g00531, Peaxi162Scf00819g00027, Peaxi162Scf00825g00024, Peaxi162Scf00825g00122, Peaxi162Scf00825g00123, Peaxi162Scf00825g00231, Peaxi162Scf00825g00235, Peaxi162Scf00825g00424, Peaxi162Scf00826g00034, Peaxi162Scf00827g00011, Peaxi162Scf00827g00217, Peaxi162Scf00828g00032,
Peaxi162Scf00828g00118, Peaxi162Scf00828g00210, Peaxi162Scf00831g00037, Peaxi162Scf00831g00213, Peaxi162Scf00832g00022, Peaxi162Scf00832g00324, Peaxi162Scf00832g10019, Peaxi162Scf00833g00001, Peaxi162Scf00834g00044, Peaxi162Scf00835g00028, Peaxi162Scf00836g00005, Peaxi162Scf00836g00218, Peaxi162Scf00837g00517, Peaxi162Scf00838g00003, Peaxi162Scf00840g00009, Peaxi162Scf00841g00024, Peaxi162Scf00841g00032, Peaxi162Scf00842g00430, Peaxi162Scf00845g00118, Peaxi162Scf00845g00120, Peaxi162Scf00845g00224, Peaxi162Scf00848g00224, Peaxi162Scf00848g00317, Peaxi162Scf00851g00054, Peaxi162Scf00852g00012,
Peaxi162Scf00853g00433, Peaxi162Scf00854g00049, Peaxi162Scf00854g00110, Peaxi162Scf00854g00221, Peaxi162Scf00858g00217, Peaxi162Scf00860g00429, Peaxi162Scf00861g00323, Peaxi162Scf00862g00111, Peaxi162Scf00863g00003, Peaxi162Scf00870g00003, Peaxi162Scf00871g00047, Peaxi162Scf00872g00110, Peaxi162Scf00873g00113, Peaxi162Scf00875g00037, Peaxi162Scf00876g00032, Peaxi162Scf00876g00316, Peaxi162Scf00876g00446, Peaxi162Scf00877g00021, Peaxi162Scf00877g00126, Peaxi162Scf00878g00036, Peaxi162Scf00880g00018, Peaxi162Scf00880g00321, Peaxi162Scf00882g00024, Peaxi162Scf00884g00023, Peaxi162Scf00886g00026,
Peaxi162Scf00888g00037, Peaxi162Scf00889g00110, Peaxi162Scf00890g00001, Peaxi162Scf00890g00113, Peaxi162Scf00892g00019, Peaxi162Scf00894g00009, Peaxi162Scf00894g00027, Peaxi162Scf00895g00310, Peaxi162Scf00896g00114, Peaxi162Scf00897g00114, Peaxi162Scf00897g00210, Peaxi162Scf00900g00016, Peaxi162Scf00901g00045, Peaxi162Scf00904g00047, Peaxi162Scf00904g00119, Peaxi162Scf00904g00460, Peaxi162Scf00906g00213, Peaxi162Scf00906g00224, Peaxi162Scf00906g00226, Peaxi162Scf00907g00001, Peaxi162Scf00907g00022, Peaxi162Scf00907g00023, Peaxi162Scf00910g00221, Peaxi162Scf00912g00019, Peaxi162Scf00912g00021,
Peaxi162Scf00912g00125, Peaxi162Scf00912g00144, Peaxi162Scf00912g10012, Peaxi162Scf00915g00122, Peaxi162Scf00916g00007, Peaxi162Scf00916g00115, Peaxi162Scf00916g00131, Peaxi162Scf00916g00217, Peaxi162Scf00916g00219, Peaxi162Scf00916g00221, Peaxi162Scf00918g00026, Peaxi162Scf00919g00310, Peaxi162Scf00919g00434, Peaxi162Scf00920g00012, Peaxi162Scf00921g00131, Peaxi162Scf00922g00210, Peaxi162Scf00924g00122, Peaxi162Scf00926g00514, Peaxi162Scf00928g00025, Peaxi162Scf00928g10024, Peaxi162Scf00929g00412, Peaxi162Scf00929g00711, Peaxi162Scf00931g00018, Peaxi162Scf00931g00022, Peaxi162Scf00931g00119,
Peaxi162Scf00933g00023, Peaxi162Scf00937g00117, Peaxi162Scf00937g00328, Peaxi162Scf00938t00011, Peaxi162Scf00938t00012, Peaxi162Scf00938t00013, Peaxi162Scf00938t00031, Peaxi162Scf00939g00234, Peaxi162Scf00940g00411, Peaxi162Scf00941g00044, Peaxi162Scf00942g00021, Peaxi162Scf00942g00131, Peaxi162Scf00942g00312, Peaxi162Scf00943g00015, Peaxi162Scf00944g00149, Peaxi162Scf00945g00215, Peaxi162Scf00946g00028, Peaxi162Scf00949g00112, Peaxi162Scf00952g00110, Peaxi162Scf00953g00032, Peaxi162Scf00953g00113, Peaxi162Scf00953g00218, Peaxi162Scf00955g00321, Peaxi162Scf00957g00326, Peaxi162Scf00957g00331,
Peaxi162Scf00959g00014, Peaxi162Scf00959g00022, Peaxi162Scf00959g00414, Peaxi162Scf00964g00129, Peaxi162Scf00965g00013, Peaxi162Scf00968g00020, Peaxi162Scf00968g00212, Peaxi162Scf00970g00146, Peaxi162Scf00972g00037, Peaxi162Scf00973g00316, Peaxi162Scf00975g00132, Peaxi162Scf00976g00029, Peaxi162Scf00976g00315, Peaxi162Scf00978g00214, Peaxi162Scf00978g00217, Peaxi162Scf00979g00025, Peaxi162Scf00981g00045, Peaxi162Scf00981g00420, Peaxi162Scf00981g00421, Peaxi162Scf00982g00011, Peaxi162Scf00982g00013, Peaxi162Scf00982g00216, Peaxi162Scf00983g00213, Peaxi162Scf00984g00215, Peaxi162Scf00984g00218,
Peaxi162Scf00984g00219, Peaxi162Scf00984g00263, Peaxi162Scf00985g00004, Peaxi162Scf00988g00033, Peaxi162Scf00988g00323, Peaxi162Scf00990g00013, Peaxi162Scf00990g00121, Peaxi162Scf00991t00032, Peaxi162Scf00993g00338, Peaxi162Scf00993g00339, Peaxi162Scf00994g00003, Peaxi162Scf00995g00323, Peaxi162Scf00998g00025, Peaxi162Scf01003g00003, Peaxi162Scf01003g00015, Peaxi162Scf01010g00010, Peaxi162Scf01010g00017, Peaxi162Scf01012g00011, Peaxi162Scf01012g00018, Peaxi162Scf01012g00242, Peaxi162Scf01013g00008, Peaxi162Scf01013g00123, Peaxi162Scf01013g00124, Peaxi162Scf01013g00127, Peaxi162Scf01013g00232,
Peaxi162Scf01015g00113, Peaxi162Scf01021g00118, Peaxi162Scf01021g00126, Peaxi162Scf01022g00014, Peaxi162Scf01022g00325, Peaxi162Scf01022g00326, Peaxi162Scf01023g00009, Peaxi162Scf01023g00110, Peaxi162Scf01024g00111, Peaxi162Scf01026g00217, Peaxi162Scf01029g00016, Peaxi162Scf01030g00013, Peaxi162Scf01032g00005, Peaxi162Scf01034g00011, Peaxi162Scf01035g00011, Peaxi162Scf01035g00113, Peaxi162Scf01038g00005, Peaxi162Scf01038g00146, Peaxi162Scf01039g00010, Peaxi162Scf01039g00019, Peaxi162Scf01039g00135, Peaxi162Scf01042g00019, Peaxi162Scf01044g00227, Peaxi162Scf01050g00232, Peaxi162Scf01051g00141,
Peaxi162Scf01052g00031, Peaxi162Scf01052g00324, Peaxi162Scf01054g00016, Peaxi162Scf01055g00116, Peaxi162Scf01056g00029, Peaxi162Scf01056g00030, Peaxi162Scf01056g00210, Peaxi162Scf01058g00012, Peaxi162Scf01058g00153, Peaxi162Scf01058g00157, Peaxi162Scf01060g00011, Peaxi162Scf01060g00139, Peaxi162Scf01060t00001, Peaxi162Scf01061g00008, Peaxi162Scf01061g00130, Peaxi162Scf01062g00023, Peaxi162Scf01064g00243, Peaxi162Scf01064g00259, Peaxi162Scf01069g10012, Peaxi162Scf01071g00036, Peaxi162Scf01072g00410, Peaxi162Scf01073g00115, Peaxi162Scf01082g00025, Peaxi162Scf01086g00015, Peaxi162Scf01087g00004,
Peaxi162Scf01087g00015, Peaxi162Scf01087g00127, Peaxi162Scf01089g10011, Peaxi162Scf01090g00004, Peaxi162Scf01092g00126, Peaxi162Scf01092g00129, Peaxi162Scf01096g00005, Peaxi162Scf01096g00033, Peaxi162Scf01097g00414, Peaxi162Scf01100g00012, Peaxi162Scf01101g00007, Peaxi162Scf01105g00015, Peaxi162Scf01108g00032, Peaxi162Scf01111g00113, Peaxi162Scf01122g00017, Peaxi162Scf01122g00020, Peaxi162Scf01123g00228, Peaxi162Scf01124g10012, Peaxi162Scf01132g00141, Peaxi162Scf01132g00351, Peaxi162Scf01139g00002, Peaxi162Scf01139g00005, Peaxi162Scf01141g00019, Peaxi162Scf01141g00035, Peaxi162Scf01149g00113,
Peaxi162Scf01149g00213, Peaxi162Scf01150g00022, Peaxi162Scf01152g00010, Peaxi162Scf01156g00005, Peaxi162Scf01159g00229, Peaxi162Scf01160g00016, Peaxi162Scf01161g00322, Peaxi162Scf01161t00031, Peaxi162Scf01164g00128, Peaxi162Scf01164g00412, Peaxi162Scf01168g00117, Peaxi162Scf01172g00034, Peaxi162Scf01174g00006, Peaxi162Scf01175g00017, Peaxi162Scf01181g00016, Peaxi162Scf01181g00019, Peaxi162Scf01184g00133, Peaxi162Scf01184g00135, Peaxi162Scf01184g00143, Peaxi162Scf01189g00009, Peaxi162Scf01194g00124, Peaxi162Scf01195g00116, Peaxi162Scf01196g00011, Peaxi162Scf01196g00019, Peaxi162Scf01198g00213,
Peaxi162Scf01201g00008, Peaxi162Scf01204g00126, Peaxi162Scf01205g00019, Peaxi162Scf01205g00030, Peaxi162Scf01205g00112, Peaxi162Scf01208g00140, Peaxi162Scf01208g00145, Peaxi162Scf01209g00012, Peaxi162Scf01216g00030, Peaxi162Scf01216g00039, Peaxi162Scf01216g00064, Peaxi162Scf01216g00070, Peaxi162Scf01217g00013, Peaxi162Scf01217g00015, Peaxi162Scf01217g00112, Peaxi162Scf01218g00012, Peaxi162Scf01218g00013, Peaxi162Scf01223t00001, Peaxi162Scf01227g00007, Peaxi162Scf01227g00032, Peaxi162Scf01234g00005, Peaxi162Scf01240g00006, Peaxi162Scf01241g00013, Peaxi162Scf01242g00002, Peaxi162Scf01242g00022,
Peaxi162Scf01242g00032, Peaxi162Scf01242g00039, Peaxi162Scf01242g00122, Peaxi162Scf01248g00013, Peaxi162Scf01248g00421, Peaxi162Scf01254g00031, Peaxi162Scf01256g00218, Peaxi162Scf01257g00026, Peaxi162Scf01260g00021, Peaxi162Scf01261g00138, Peaxi162Scf01267g00005, Peaxi162Scf01270g00119, Peaxi162Scf01270g00126, Peaxi162Scf01286g00120, Peaxi162Scf01290g00017, Peaxi162Scf01290g00018, Peaxi162Scf01290g00214, Peaxi162Scf01290g00246, Peaxi162Scf01294g00118, Peaxi162Scf01294g00125, Peaxi162Scf01294g00224, Peaxi162Scf01302g00033, Peaxi162Scf01305g00039, Peaxi162Scf01310g00032, Peaxi162Scf01312g00009,
Peaxi162Scf01312g00019, Peaxi162Scf01312g00036, Peaxi162Scf01312g00057, Peaxi162Scf01313g00119, Peaxi162Scf01313g00232, Peaxi162Scf01320g00019, Peaxi162Scf01324g00241, Peaxi162Scf01324g00253, Peaxi162Scf01333g00139, Peaxi162Scf01333g00148, Peaxi162Scf01333g10015, Peaxi162Scf01336g00015, Peaxi162Scf01336g00018, Peaxi162Scf01343g00112, Peaxi162Scf01343g00156, Peaxi162Scf01350g00016, Peaxi162Scf01363g00034, Peaxi162Scf01365g00028, Peaxi162Scf01365g00029, Peaxi162Scf01366g00019, Peaxi162Scf01372g00011, Peaxi162Scf01372g00023, Peaxi162Scf01372g00048, Peaxi162Scf01375g00012, Peaxi162Scf01385g00034,
Peaxi162Scf01391g00216, Peaxi162Scf01392g00009, Peaxi162Scf01393g00010, Peaxi162Scf01394g00001, Peaxi162Scf01397g00001, Peaxi162Scf01397g00010, Peaxi162Scf01398g00013, Peaxi162Scf01399g00018, Peaxi162Scf01400g00008, Peaxi162Scf01415g00031, Peaxi162Scf01415g00032, Peaxi162Scf01416g00119, Peaxi162Scf01419g00115, Peaxi162Scf01419g00122, Peaxi162Scf01424g00013, Peaxi162Scf01425t00011, Peaxi162Scf01434g00002, Peaxi162Scf01446g00004, Peaxi162Scf01446g00005, Peaxi162Scf01447t00001, Peaxi162Scf01452g00006, Peaxi162Scf01475g00001, Peaxi162Scf01475g00015, Peaxi162Scf01487g00004, Peaxi162Scf01514g00022,
Peaxi162Scf01517g00013, Peaxi162Scf01517g00015, Peaxi162Scf01517g00134, Peaxi162Scf01528t00002, Peaxi162Scf01530g00020, Peaxi162Scf01530g00041, Peaxi162Scf01533g00027, Peaxi162Scf01543g00011, Peaxi162Scf01569g00002, Peaxi162Scf01590g00001, Peaxi162Scf01604g00117, Peaxi162Scf01607g00012, Peaxi162Scf01607g00116, Peaxi162Scf01615g00010, Peaxi162Scf01622g00011, Peaxi162Scf01625g00006, Peaxi162Scf01635g00001, Peaxi162Scf01662g00116, Peaxi162Scf01713g00017, Peaxi162Scf01805g00003, Peaxi162Scf01819g00004, Peaxi162Scf01826g00015, Peaxi162Scf01838g00019, Peaxi162Scf01860g00003, Peaxi162Scf01876g00003,
Peaxi162Scf01890g00025, Peaxi162Scf01969g00020, Peaxi162Scf01985g00001, Peaxi162Scf02014g00001, Peaxi162Scf02133g00022, Peaxi162Scf02135g00022, Peaxi162Scf02151g00007, Peaxi162Scf02256g00001, Peaxi162Scf02754g10013, Peaxi162Scf02777g00001, Peaxi162Scf02851g00002, Peaxi162Scf02980g00003, Peaxi162Scf03180g00001, Peaxi162Scf03254g00010, Peaxi162Scf03258g00007, Peaxi162Scf03375g00003, Peaxi162Scf03393g00016, Peaxi162Scf03393g00018, Peaxi162Scf03648g00022, Peaxi162Scf03658g00003, Peaxi162Scf03709g00005, Peaxi162Scf03779g00016, Peaxi162Scf03779g00021, Peaxi162Scf08257g00003, Peaxi162Scf11003g00017,
Peaxi162Scf11517g00001, Peaxi162Scf22270g00001, Peaxi162Scf28252g00005, Peaxi162Scf40203g00005, Peaxi162Scf45037g00004, Peaxi162Scf48856t00001, Peaxi162Scf60485g00001, Peaxi162Scf62146g00001, Peaxi162Scf68011g00001, Peaxi162Scf74945g00001, Peaxi162Scf83466g00002
